L-methionine biosynthesis via salvage pathway in Poecilia latipinna

Class: Amino-acid biosynthesis. Proteins placed by automatic annotation (unreviewed entries).

Sub-pathway: S-methyl-5-thio-alpha-D-ribose 1-phosphate from S-methyl-5'-thioadenosine (phosphorylase route)
Step 1 of 1: S-methyl-5'-thioadenosine phosphorylase (EC 2.4.2.28). Genes: MTAP (A0A3B3VNI4)
  S-methyl-5'-thioadenosine + phosphate = 5-(methylsulfanyl)-alpha-D-ribose 1-phosphate + adenine [RHEA:11852]

Sub-pathway: L-methionine from S-methyl-5-thio-alpha-D-ribose 1-phosphate
Step 1 of 6: S-methyl-5-thioribose-1-phosphate isomerase (EC 5.3.1.23). Genes: MRI1 (A0A3B3VHR5)
  5-(methylsulfanyl)-alpha-D-ribose 1-phosphate = 5-(methylsulfanyl)-D-ribulose 1-phosphate [RHEA:19989]
Step 2 of 6: methylthioribulose 1-phosphate dehydratase (EC 4.2.1.109). Genes: APIP (A0A3B3UNQ0)
  5-(methylsulfanyl)-D-ribulose 1-phosphate = 5-methylsulfanyl-2,3-dioxopentyl phosphate + H2O [RHEA:15549]
Step 3 of 6: acireductone synthase (EC 3.1.3.77). Genes: ENOPH1 (A0A3B3V7M3)
  5-methylsulfanyl-2,3-dioxopentyl phosphate + H2O = 1,2-dihydroxy-5-(methylsulfanyl)pent-1-en-3-one + phosphate [RHEA:21700]
Step 5 of 6: acireductone dioxygenase (Ni(2+)-requiring) (EC 1.13.11.53); acireductone dioxygenase (Fe(2+)-requiring) (EC 1.13.11.54). Genes: ADI1 (A0A3B3TIK9)
  1,2-dihydroxy-5-(methylsulfanyl)pent-1-en-3-one + O2 = 3-(methylsulfanyl)propanoate + CO + formate + 2 H(+) [RHEA:14161]
  1,2-dihydroxy-5-(methylsulfanyl)pent-1-en-3-one + O2 = 4-methylsulfanyl-2-oxobutanoate + formate + 2 H(+) [RHEA:24504]
